# Oxidative phosphorylation - Liolophura japonica (common chiton)
KEGG pathway ljp00190
Organism: Liolophura japonica (common chiton) (Eukaryotes > Animals > other Protostomes > Mollusks)
Derived from the reference map by orthology, which does not show that the pathway is active here.
Only part of this genome's gene assignments is listed here.
Class: Metabolism > Energy metabolism

Reactions:
  Succinate + Quinone => Fumarate + Hydroquinone. Quinone + Succinate <=> Hydroquinone + Fumarate (R02164, EC 1.3.5.1). Catalysed by succinate dehydrogenase (ubiquinone) flavoprotein subunit: 135463623; succinate dehydrogenase (ubiquinone) iron-sulfur subunit: 135475076; succinate dehydrogenase (ubiquinone) cytochrome b560 subunit: 135481730; succinate dehydrogenase (ubiquinone) membrane anchor subunit: 135468226.
  Ubiquinone + NADH + H+ => Ubiquinol + NAD+. Ubiquinone + NADH + H+ + 4 H+ <=> Ubiquinol + NAD+ + 4 H+ (R11945, EC 7.1.1.2). Catalysed by NADH-ubiquinone oxidoreductase chain 1: 135481441; NADH-ubiquinone oxidoreductase chain 3: ND3 (79134712); NADH-ubiquinone oxidoreductase chain 4: 135481465, ND4 (79134692); NADH-ubiquinone oxidoreductase chain 6: ND6 (79134706); NADH dehydrogenase (ubiquinone) Fe-S protein 1: 135477415; NADH dehydrogenase (ubiquinone) Fe-S protein 2: 135481921; NADH dehydrogenase (ubiquinone) Fe-S protein 3: 135465947; NADH dehydrogenase (ubiquinone) Fe-S protein 7: 135472287; NADH dehydrogenase (ubiquinone) Fe-S protein 8: 135476642; NADH dehydrogenase (ubiquinone) flavoprotein 1: 135463291; NADH dehydrogenase (ubiquinone) flavoprotein 2: 135475123.
  Ubiquinone + Succinate <=> Ubiquinol + Fumarate (R13223, EC 1.3.5.1). Catalysed by succinate dehydrogenase (ubiquinone) flavoprotein subunit: 135463623; succinate dehydrogenase (ubiquinone) iron-sulfur subunit: 135475076.

Other genes on the map:
  135474941: ubiquinol-cytochrome c reductase iron-sulfur subunit [K00411; EC 7.1.1.8]
  135481456: LOW QUALITY PROTEIN: cytochrome b-like [K00412]
  135465567: ubiquinol-cytochrome c reductase cytochrome c1 subunit [K00413]
  135480897: cytochrome b-c1 complex subunit 2, mitochondrial-like [K00415]
  135471580: ubiquinol-cytochrome c reductase subunit 6 [K00416]
  135464238: ubiquinol-cytochrome c reductase subunit 7 [K00417]
  135473978: ubiquinol-cytochrome c reductase subunit 8 [K00418]
  ATP8 (79134695): F-type H+-transporting ATPase subunit 8 [K02125]
  ATP6 (79134710): F-type H+-transporting ATPase subunit a [K02126]
  135481919: F-type H+-transporting ATPase subunit b [K02127]
  135479075: F-type H+-transporting ATPase subunit c [K02128]
  135469144: F-type H+-transporting ATPase subunit e [K02129]
  135461350: F-type H+-transporting ATPase subunit f [K02130]
  135477805: F-type H+-transporting ATPase subunit 6 [K02131]
  135472146: F-type H+-transporting ATPase subunit alpha [K02132]
  135477453: F-type H+-transporting ATPase subunit beta [K02133; EC 7.1.2.2]
  135471134: F-type H+-transporting ATPase subunit delta [K02134]
  135470498: F-type H+-transporting ATPase subunit gamma [K02136]
  135481770: F-type H+-transporting ATPase subunit O [K02137]
  135482336: F-type H+-transporting ATPase subunit d [K02138]
  135461629: F-type H+-transporting ATPase subunit g [K02140]
  135463973: V-type H+-transporting ATPase subunit H [K02144]
  135472212: V-type H+-transporting ATPase subunit A [K02145; EC 7.1.2.2]
  135474871: V-type H+-transporting ATPase subunit d [K02146]
  135469046: V-type proton ATPase subunit B [K02147]
  135468602: V-type H+-transporting ATPase subunit C [K02148]
  135467766: V-type H+-transporting ATPase subunit D [K02149]
  135472401: V-type H+-transporting ATPase subunit E [K02150]
  135481804: V-type H+-transporting ATPase subunit F [K02151]
  135480683: V-type H+-transporting ATPase subunit G [K02152]
  135461986: V-type proton ATPase 116 kDa subunit a 1-like isoform X1 [K02154]
  135481935: V-type proton ATPase 116 kDa subunit a 1-like [K02154]
  135472207: V-type H+-transporting ATPase 16kDa proteolipid subunit [K02155]
  COX1 (79134697): cytochrome c oxidase subunit 1 [K02256; EC 7.1.1.9]
  135470289: heme o synthase [K02257; EC 2.5.1.141]
  135481877: cytochrome c oxidase assembly protein subunit 11 [K02258]
  135466385: heme a synthase [K02259; EC 1.17.99.9]
  135471565: cytochrome c oxidase assembly protein subunit 17 [K02260]
  135481470: cytochrome c oxidase subunit 3 [K02262]
  COX3 (79134717): cytochrome c oxidase subunit 3 [K02262]
  135475485: cytochrome c oxidase subunit 4 [K02263]
  135472254: cytochrome c oxidase subunit 5a [K02264]
  135470452: cytochrome c oxidase subunit 5b [K02265]
  135476671: cytochrome c oxidase subunit 6a [K02266]
  135481861: cytochrome c oxidase subunit 6b [K02267]
  135470811: cytochrome c oxidase subunit 6c [K02268]
  135468821: cytochrome c oxidase subunit 7a [K02270]
  135470155: V-type H+-transporting ATPase 21kDa proteolipid subunit [K03661]
  135470557: V-type H+-transporting ATPase S1 subunit [K03662]
  135473145: NADH dehydrogenase (ubiquinone) Fe-S protein 4 [K03937]
  135471351: NADH dehydrogenase (ubiquinone) Fe-S protein 5 [K03938]
  135461352: NADH dehydrogenase (ubiquinone) Fe-S protein 6 [K03939]
  135472841: NADH dehydrogenase (ubiquinone) 1 alpha subcomplex subunit 2 [K03946]
  135461862: NADH dehydrogenase (ubiquinone) 1 alpha subcomplex subunit 4 [K03948]
  135469710: NADH dehydrogenase (ubiquinone) 1 alpha subcomplex subunit 5 [K03949]
  135482017: NADH dehydrogenase (ubiquinone) 1 alpha subcomplex subunit 6 [K03950]
  135471688: NADH dehydrogenase (ubiquinone) 1 alpha subcomplex subunit 7 [K03951]
  135461608: NADH dehydrogenase (ubiquinone) 1 alpha subcomplex subunit 8 [K03952]
  135466373: NADH dehydrogenase (ubiquinone) 1 alpha subcomplex subunit 9 [K03953]
  135477680: NADH dehydrogenase (ubiquinone) 1 alpha subcomplex subunit 10 [K03954]
  135482083: NADH dehydrogenase (ubiquinone) 1 alpha/beta subcomplex 1, acyl-carrier protein [K03955]
  135481710: NADH dehydrogenase (ubiquinone) 1 alpha subcomplex subunit 11 [K03956]
  135462031: NADH dehydrogenase (ubiquinone) 1 beta subcomplex subunit 2 [K03958]
  135461378: NADH dehydrogenase (ubiquinone) 1 beta subcomplex subunit 4 [K03960]
  135474790: NADH dehydrogenase (ubiquinone) 1 beta subcomplex subunit 5 [K03961]
  135470411: NADH dehydrogenase (ubiquinone) 1 beta subcomplex subunit 6 [K03962]
  135471733: NADH dehydrogenase (ubiquinone) 1 beta subcomplex subunit 7 [K03963]
  135481971: NADH dehydrogenase (ubiquinone) 1 beta subcomplex subunit 8 [K03964]
  135465885: NADH dehydrogenase (ubiquinone) 1 beta subcomplex subunit 9 [K03965]
  135461389: NADH dehydrogenase (ubiquinone) 1 beta subcomplex subunit 10 [K03966]
  135473847: NADH dehydrogenase (ubiquinone) 1 subunit C2 [K03968]
  135477908: cytochrome c [K08738]
  135471154: NADH dehydrogenase (ubiquinone) 1 beta subcomplex subunit 11 [K11351]
  135470341: NADH dehydrogenase (ubiquinone) 1 alpha subcomplex subunit 12 [K11352]
  135473775: NADH dehydrogenase (ubiquinone) 1 alpha subcomplex subunit 13 [K11353]
  135469166: nucleosome-remodeling factor 38 kDa subunit [K11726; EC 3.6.1.1]

Modules complete in this genome:
  NADH dehydrogenase (ubiquinone) Fe-S protein/flavoprotein complex, mitochondria (M00143)
  Succinate dehydrogenase (ubiquinone) (M00148)
  Cytochrome bc1 complex respiratory unit (M00151)
